# Spodoptera eridania nucleopolyhedrovirus

Carbohydrate-active enzymes of this genome, by CAZy family (locus or protein name [GenBank protein]).
Taxonomy ID: 2315721
Lineage: Viruses; Viruses incertae sedis; Naldaviricetes; Lefavirales; Baculoviridae; Alphabaculovirus; Alphabaculovirus speridaniae
Glycoside Hydrolases (GH) in 1 proteins; GlycosylTransferases (GT) in 2 proteins; Polysaccharide Lyases (PL) in 1 proteins; Auxiliary Activitys (AA) in 1 proteins; Carbohydrate-Binding Modules (CBM) in 2 proteins

GH18 (1): chitinase [QNV47777.1]
GT1 (1): ecdysteroid UDP-glucosyl transferase [QNV47783.1]
GT8 (1): p13 [QNV47804.1]
PL23 (1): occlusion-derived virus envelope protein e66 [QNV47904.1]
AA10 (1): fusolin [QNV47782.1]
CBM14 (1): ORF [QNV47911.1]
CBM14+CBM14 (1): virion capsid protein-91 [QNV47885.1]